Organism: Chloropsis cyanopogon. Proteins placed by automatic annotation (unreviewed entries).

Other members. Genes: Pde8a (CHLCYA_R04248, A0A852AM75)

Pathway: 3',5'-cyclic AMP degradation (purine metabolism) in Chloropsis cyanopogon.
